# Pseudomonas sp. ADAK2

Carbohydrate-active enzymes of this genome, by CAZy family (locus or protein name [GenBank protein]).
Taxonomy ID: 2730845
Lineage: cellular organisms; Bacteria; Pseudomonadati; Pseudomonadota; Gammaproteobacteria; Pseudomonadales; Pseudomonadaceae; Pseudomonas; unclassified Pseudomonas
Glycoside Hydrolases (GH) in 36 proteins; GlycosylTransferases (GT) in 51 proteins; Polysaccharide Lyases (PL) in 3 proteins; Carbohydrate Esterases (CE) in 4 proteins; Auxiliary Activitys (AA) in 1 proteins; Carbohydrate-Binding Modules (CBM) in 9 proteins

GH3
  HKK52_13585 (BglX) [QJI48214.1]
  HKK52_10365 (NagZ) [QJI47604.1]
GH13
  HKK52_05570 [QJI46715.1]
  HKK52_26835 (TreC) [QJI50722.1]
  HKK52_05565 (TreS) [QJI46714.1]
  HKK52_05505 [QJI46702.1]
GH15
  HKK52_30600 [QJI51425.1]
GH16
  HKK52_04450 [QJI46495.1]
GH17
  HKK52_11905 [QJI47893.1]
GH17+GT2
  HKK52_14635 [QJI48412.1]
GH18
  HKK52_31955 [QJI51685.1]
GH19
  HKK52_14225 [QJI48335.1]
  HKK52_21315 [QJI49685.1]
GH23
  HKK52_08635 [QJI47287.1]
  HKK52_15090 (MltF) [QJI48502.1]
  HKK52_29845 [QJI51290.1]
  HKK52_10430 [QJI47616.1]
GH23+CBM50+CBM50
  HKK52_01925 [QJI46037.1]
GH24
  HKK52_11015 [QJI47727.1]
GH50
  HKK52_13940 [QJI48282.1]
GH73
  HKK52_12400 (FlgJ) [QJI47990.1]
GH77
  HKK52_05500 (MalQ) [QJI46701.1]
GH102
  HKK52_22940 [QJI49995.1]
GH103
  HKK52_24620 [QJI50308.1]
  HKK52_24585 (MltB) [QJI50302.1]
GH186
  HKK52_18455 [QJI49143.1]
  HKK52_14910 [QJI48466.1]
GHnc
  HKK52_04970 [QJI46597.1]
  HKK52_02380 [QJI46124.1]
  HKK52_10240 [QJI47580.1]
  HKK52_29205 (MltG) [QJI51165.1]
  HKK52_24590 [QJI50303.1]
GT2
  HKK52_18135 [QJI49081.1]
  HKK52_08435 [QJI47248.1]
  HKK52_05535 [QJI46708.1]
  HKK52_15295 [QJI48543.1]
  HKK52_04520 (ArnC) [QJI46508.1]
  HKK52_12345 [QJI47979.1]
  HKK52_29640 [QJI51251.1]
  HKK52_18450 (MdoH) [QJI49142.1]
  HKK52_08430 [QJI47247.1]
  HKK52_04435 [QJI46492.1]
  HKK52_19610 (PgaC) [QJI49361.1]
  HKK52_17890 [QJI49036.1]
  HKK52_13160 [QJI51880.1]
  HKK52_29655 [QJI51966.1]
GT2+GT2
  HKK52_12385 [QJI47987.1]
GT4
  HKK52_27705 [QJI50887.1]
  HKK52_20685 [QJI49566.1]
  HKK52_04420 [QJI46489.1]
  HKK52_20720 [QJI49573.1]
  HKK52_10225 [QJI47577.1]
  HKK52_17945 [QJI49047.1]
  HKK52_15685 [QJI48619.1]
  HKK52_17895 [QJI49037.1]
  HKK52_20680 [QJI49565.1]
  HKK52_04425 [QJI46490.1]
  HKK52_20725 [QJI49574.1]
  HKK52_17915 [QJI49041.1]
  HKK52_20690 [QJI49567.1]
  HKK52_08420 [QJI47245.1]
GT5
  HKK52_05490 (GlgA) [QJI46699.1]
GT9
  HKK52_17955 (WaaF) [QJI49049.1]
  HKK52_17950 (WaaC) [QJI49048.1]
GT19
  HKK52_14515 (LpxB) [QJI48389.1]
GT26
  HKK52_04415 [QJI46488.1]
GT28
  HKK52_26140 (MurG) [QJI50592.1]
GT30
  HKK52_17830 [QJI49024.1]
GT35
  HKK52_18585 [QJI49168.1]
GT44
  HKK52_17195 [QJI48901.1]
GT51
  HKK52_20625 (PbpC) [QJI49554.1]
  HKK52_18300 [QJI49112.1]
  HKK52_25450 (MrcB) [QJI50468.1]
  HKK52_22625 (MtgA) [QJI49933.1]
GT83
  HKK52_04535 (ArnT) [QJI46511.1]
GT104
  HKK52_29970 (EarP) [QJI51314.1]
GT119
  HKK52_26135 (FtsW) [QJI50591.1]
  HKK52_24580 (RodA) [QJI51939.1]
GT121
  HKK52_17880 [QJI49034.1]
  HKK52_08425 [QJI47246.1]
GTnc
  HKK52_12320 (PseG) [QJI47974.1]
  HKK52_04920 [QJI46587.1]
PL5
  HKK52_15325 [QJI48549.1]
PL7
  HKK52_23015 [QJI50010.1]
  HKK52_07890 [QJI47146.1]
CE4
  HKK52_11345 (PuuE) [QJI47790.1]
CE4+GH153
  HKK52_19615 (PgaB) [QJI49362.1]
CE9
  HKK52_15055 (NagA) [QJI48495.1]
CE11
  HKK52_26170 [QJI50598.1]
AA10
  HKK52_31950 [QJI51684.1]
CBM20
  HKK52_07005 [QJI46979.1]
CBM48+GH13
  HKK52_05515 (GlgX) [QJI46704.1]
  HKK52_05560 (GlgB) [QJI46713.1]
  HKK52_05495 (TreZ) [QJI46700.1]
CBM50
  HKK52_19025 (LysM) [QJI49251.1]
  HKK52_17665 [QJI48991.1]
  HKK52_14430 [QJI48373.1]
  HKK52_20385 [QJI49508.1]